Oxidative phosphorylation in Phyllostomus discolor

Class: Energy metabolism. Proteins placed by automatic annotation (unreviewed entries).

Member: cytochrome-c oxidase (EC 7.1.1.9). Genes: COI (A0A109QQ08)
  4 Fe(II)-[cytochrome c] + O2 + 8 H(+)(in) = 4 Fe(III)-[cytochrome c] + 2 H2O + 4 H(+)(out) [RHEA:11436]
Other members. Genes: LOC114488130 (A0A6J2KU22), LOC114490344 (A0A6J2KY24), LOC114492998 (A0A6J2L8W2), LOC114493439 (A0A6J2LDF5), LOC114500670 (A0A6J2M1R7), LOC114504937 (A0A6J2MKT4), LOC114507340 (A0A6J2MNG0), LOC114509536 (A0A6J2MVR3), LOC114492693 (A0A7E6CFM8), LOC118496811 (A0A7E6CH71), LOC114507742 (A0A7E6CHR6), LOC114508560 (A0A7E6CJY4), LOC114508396 (A0A7E6CLC1), LOC114488910 (A0A7E6CZN2), LOC114504923 (A0A7E6D1C6), LOC114509221 (A0A7E6D9C9), LOC114501826 (A0A7E6DB13), LOC114507517 (A0A7E6DDC4), LOC114493903 (A0A7E6DKP1), LOC118501211 (A0A7E6DZ52), LOC114514888 (A0A7E6E6I4), LOC114515153 (A0A7E6ECM9)
